AGORA2 Anaerostipes hadrus ERR1022376: Cholesterol metabolism
Organism: Anaerostipes hadrus ERR1022376
4 reactions and 7 genes.

reaction | equation | compartment | EC | gene rule | PMID
Dimethylallyltranstransferase | Dimethylallyl diphosphate + Isopentenyl diphosphate → Geranyl diphosphate + Diphosphate | cytosol | 2.5.1.1 | (ERR1022376.contigs.RAST.CDS.5107 or ERR1022376.contigs.RAST.CDS.1670) and unknown genes | -
Geranyltranstransferase | Geranyl diphosphate + Isopentenyl diphosphate → Farnesyl diphosphate + Diphosphate | cytosol | 2.5.1.10 | unknown genes and (ERR1022376.contigs.RAST.CDS.5107 or ERR1022376.contigs.RAST.CDS.1670) | -
Farnesyltranstransferase | Farnesyl diphosphate + Isopentenyl diphosphate → 2-trans,6-trans,10-trans-geranylgeranyl diphosphate(3-) + Diphosphate | cytosol | 2.5.1.29 | ERR1022376.contigs.RAST.CDS.1915 or ERR1022376.contigs.RAST.CDS.1914 or ERR1022376.contigs.RAST.CDS.222 | -
Farnesyltranstransferase (Trans, Trans, Cis-Geranylgeranyl Diphosphate-Generating) | Farnesyl diphosphate + Isopentenyl diphosphate → Diphosphate + trans,trans,cis-Geranylgeranyl diphosphate | cytosol | 2.5.1.- | ERR1022376.contigs.RAST.CDS.1638 or ERR1022376.contigs.RAST.CDS.5255 | -